EMBL GEMs Ornithinibacillus californiensis DSM 16628: Membrane bioenergetics
Organism: Ornithinibacillus californiensis DSM 16628
3 reactions and 7 genes.
The model file names no subsystems; reactions are grouped by the subsystem or pathway that their identifiers have in BiGG, VMH, KEGG or MetaCyc, so a group may be only a fragment of its pathway.

1. FMN reductase  NADPH dependent (FMNRy)
   FMN + H+ + NADPH -> NADP+ + Flavin mononucleotide reduced  (cytosol)
   Genes: WP_047983382.1

2. Menauinol oxidase  72 protons (CYTB_B3)
   4 H+ [cytosol] + 0.5 O2 [cytosol] + Menaquinol 7 [cytosol] -> H2O [cytosol] + 4 H+ [extracellular space] + Menaquinone 7 [cytosol]
   Genes: WP_047983007.1 and WP_047983008.1 and WP_047983009.1 and WP_047983010.1

3. NADH dehydrogenase  Menaquinone 7  no proton (NADH4)
   H+ + NADH + Menaquinone 7 -> NAD+ + Menaquinol 7  (cytosol)
   Genes: WP_047983674.1 or WP_047985746.1